Glyoxylate and dicarboxylate metabolism in Erwinia persicina NBRC 102418
Subsystem of EMBL GEMs Erwinia persicina NBRC 102418, a genome-scale metabolic model of Erwinia persicina NBRC 102418. It holds 3 reactions and 4 genes.
The model file names no subsystems; reactions are grouped by the subsystem or pathway that their identifiers have in BiGG, VMH, KEGG or MetaCyc, so a group may be only a fragment of its pathway.

1. Glycolate oxidase, EC 1.1.3.15
   Glycolate + O2 -> Glyoxylate + Hydrogen peroxide  (cytosol)
   Genes: ydiJ [WP_062743482_1]

2. Glyoxylate oxidase
   Glyoxylate + H2O + NAD+ -> 2 H+ + NADH + Oxalate  (cytosol)
   Genes: WP_062742689.1 or K6L24_RS04865 [WP_062744550_1]

3. Glycine oxidase, EC 1.4.3.19, 1.4.3.3
   Glycine + H2O + O2 -> Glyoxylate + Hydrogen peroxide + Ammonium  (cytosol)
   Genes: WP_062748698.1